Pentose phosphate pathway in Neisseria gonorrhoeae FA 1090

Genome GCF_000006845.1 (Betaproteobacteria); 6 of 8 orthologous groups present.

- Zwf, Glucose-6-phosphate dehydrogenase (COG0364; EC 1.1.1.49): NGO_RS03615 (WP_003693052.1, 481 aa)
- Pgl, 6-phosphogluconolactonase (COG0363; EC 3.1.1.31): NGO_RS03620 (WP_003688731.1, 231 aa)
- Gnd, 6-phosphogluconate dehydrogenase (COG0362; EC 1.1.1.44): NGO_RS09625 (WP_003688061.1, 482 aa)
- RpiA, Ribose 5-phosphate isomerase A (COG0120; EC 5.3.1.6): NGO_RS04765 (WP_003688327.1, 223 aa)
- TktA, Transketolase (COG0021; EC 2.2.1.1): NGO_RS05045 (WP_003688227.1, 659 aa)
- TalB, Transaldolase (COG0176; EC 2.2.1.2): NGO_RS07995 (WP_003689551.1, 351 aa)
Not found in this genome: Rpe (COG0036), RpiB (COG0698)
